CDP-diacylglycerol biosynthesis in Thioalkalivibrio versutus

Class: Phospholipid metabolism. Proteins placed by automatic annotation (unreviewed entries).

Sub-pathway: CDP-diacylglycerol from sn-glycerol 3-phosphate
Step 3 of 3: phosphatidate cytidylyltransferase (EC 2.7.7.41). Genes: TVD_07260 (A0A0G3G1V4)
  a 1,2-diacyl-sn-glycero-3-phosphate + CTP + H(+) = a CDP-1,2-diacyl-sn-glycerol + diphosphate [RHEA:16229]
